Regulon: Traes_7DS_FE8BC1125 targets (part 3 of 8)
Species: Triticum aestivum
Database: PlantRegMap

Genes with the motif in their promoter, continued:
Traes_1BS_7366111C0, Traes_1BS_7366111C01, Traes_1BS_757804D58, Traes_1BS_75F6CD2E4, Traes_1BS_769E35380, Traes_1BS_772B0A3AB, Traes_1BS_77C76D341, Traes_1BS_79EF5B41A, Traes_1BS_7CBF8EFD3, Traes_1BS_7D4148ED1, Traes_1BS_7DA4A5A45, Traes_1BS_7DFC91A2F, Traes_1BS_7F3F0F4EE, Traes_1BS_8182F75AD, Traes_1BS_8347F580B, Traes_1BS_85E907491, Traes_1BS_8828071CF, Traes_1BS_8A19C460B, Traes_1BS_8C2333D11, Traes_1BS_8F2734114, Traes_1BS_8F922CA93, Traes_1BS_8FCDA2C41, Traes_1BS_9026A429E, Traes_1BS_9244673EC, Traes_1BS_93E9C2060,
Traes_1BS_97E315E6A, Traes_1BS_9A34BCF53, Traes_1BS_9AA318EC6, Traes_1BS_9AB9B23D8, Traes_1BS_9C956DD02, Traes_1BS_9DA08515E, Traes_1BS_A2F5A3F39, Traes_1BS_A333065FD, Traes_1BS_A43C87800, Traes_1BS_A4FD92A76, Traes_1BS_A4FD92A761, Traes_1BS_A54FE0E6B, Traes_1BS_A5AFE568B, Traes_1BS_A64E4F602, Traes_1BS_A6A616FA0, Traes_1BS_A74DDFE58, Traes_1BS_A78A21B9A, Traes_1BS_A8A30DD81, Traes_1BS_ADCD5C43B, Traes_1BS_B12027C1D, Traes_1BS_B1C349535, Traes_1BS_B3DD4EDDD, Traes_1BS_B9EE3E150, Traes_1BS_BA396392C, Traes_1BS_BBFE06332,
Traes_1BS_BC3B4E9881, Traes_1BS_BD9F012EB, Traes_1BS_BF71914E7, Traes_1BS_C03FFF7DF, Traes_1BS_C1A5A4E0A, Traes_1BS_C2E3780CB, Traes_1BS_C47E474E3, Traes_1BS_C66F0F878, Traes_1BS_C857FB4BD, Traes_1BS_C908081B8, Traes_1BS_C988E7F94, Traes_1BS_CDAE82BB5, Traes_1BS_CE144DF81, Traes_1BS_CE1804EB9, Traes_1BS_CE4EFCECE, Traes_1BS_CE58290DD, Traes_1BS_D0075B3DA, Traes_1BS_D3007A1BA, Traes_1BS_D3D1FE812, Traes_1BS_D3E61FF03, Traes_1BS_D3FD8CC9D, Traes_1BS_D4B1D6A47, Traes_1BS_D68F0BED6, Traes_1BS_D81E948D7, Traes_1BS_D8AED68B0,
Traes_1BS_DB9A576D4, Traes_1BS_DE489E4B1, Traes_1BS_DF01FFD52, Traes_1BS_DF4C76175, Traes_1BS_DFFD29183, Traes_1BS_E09101AE8, Traes_1BS_E0F21D7B0, Traes_1BS_E1C3BB5BA, Traes_1BS_E1EADB03B, Traes_1BS_E1EADB03B1, Traes_1BS_E5A12CB09, Traes_1BS_E67B9B190, Traes_1BS_E7E15B427, Traes_1BS_E9A9CB13C, Traes_1BS_EA2140D24, Traes_1BS_EDF594647, Traes_1BS_EE02563ED, Traes_1BS_EE609E198, Traes_1BS_EEB8BBB6B, Traes_1BS_EEB8BBB6B1, Traes_1BS_F01BB2CE3, Traes_1BS_F0C217B20, Traes_1BS_F0F83F6BE, Traes_1BS_F1A1E31AC, Traes_1BS_F348B884F,
Traes_1BS_F53A7C7D1, Traes_1BS_F5534777D, Traes_1BS_F8324C365, Traes_1BS_F84B94DC8, Traes_1BS_FAA4F328E, Traes_1BS_FB7D1E170, Traes_1DL_003A549A4, Traes_1DL_008837571, Traes_1DL_01FB2DF22, Traes_1DL_03FCF0D83, Traes_1DL_06B73F05D, Traes_1DL_0714E4142, Traes_1DL_075B93A26, Traes_1DL_08E856F6A, Traes_1DL_0991AB2DD, Traes_1DL_0ED1C5B8E, Traes_1DL_11FA87A0C, Traes_1DL_12FDCE595, Traes_1DL_15F87D3BD, Traes_1DL_1847B3E29, Traes_1DL_1984E0EFF, Traes_1DL_19B4BD837, Traes_1DL_1A7236B5B, Traes_1DL_1A8264FDC, Traes_1DL_1AEFC9365,
Traes_1DL_1C4636E03, Traes_1DL_1C9A70DEF, Traes_1DL_1D9958B1E, Traes_1DL_1E6C9F9A9, Traes_1DL_1F86095E6, Traes_1DL_2154CA1B7, Traes_1DL_23A4CD4C6, Traes_1DL_259854693, Traes_1DL_263F80870, Traes_1DL_279014AA4, Traes_1DL_2DF9FBB23, Traes_1DL_2EC6A5634, Traes_1DL_32CEAC1D5, Traes_1DL_36CEA53FD, Traes_1DL_37FA0E4BC, Traes_1DL_3B7FC61F1, Traes_1DL_3C9E2C9B6, Traes_1DL_3E2A39D8E, Traes_1DL_440290AF1, Traes_1DL_447A9E446, Traes_1DL_46428511F, Traes_1DL_47D4F60E6, Traes_1DL_4A7E40363, Traes_1DL_4A9307E37, Traes_1DL_4BE949DB7,
Traes_1DL_4CFBFAC6C, Traes_1DL_4D0FC5A3E, Traes_1DL_50FCF9F06, Traes_1DL_51B44016A, Traes_1DL_547D8DAC2, Traes_1DL_54D602B04, Traes_1DL_56E8B5A7C, Traes_1DL_59919FBAC, Traes_1DL_59EBCA2C0, Traes_1DL_5A7CB709C, Traes_1DL_5CC3F516A, Traes_1DL_612948031, Traes_1DL_626FA0846, Traes_1DL_626FA08461, Traes_1DL_626FA08462, Traes_1DL_626FA08463, Traes_1DL_636878C41, Traes_1DL_65E1F2414, Traes_1DL_6673E0949, Traes_1DL_66A493AA4, Traes_1DL_67E2C35F6, Traes_1DL_696E3F6A2, Traes_1DL_6B991A209, Traes_1DL_6C93DDE7D, Traes_1DL_6CB1D8409,
Traes_1DL_6D922B8C6, Traes_1DL_6E0622455, Traes_1DL_70F7596FC, Traes_1DL_715725157, Traes_1DL_7277B4C11, Traes_1DL_760B1B4C1, Traes_1DL_7657153A4, Traes_1DL_7717523DF, Traes_1DL_7868C5B58, Traes_1DL_797D879AB, Traes_1DL_7DFADD18F, Traes_1DL_7F180BC11, Traes_1DL_7F4438BF5, Traes_1DL_7FD4EA081, Traes_1DL_808AF52AC, Traes_1DL_8117B4FBD, Traes_1DL_81B7DF816, Traes_1DL_849DCF7F1, Traes_1DL_86856070A, Traes_1DL_890F4E6B8, Traes_1DL_8965ABD03, Traes_1DL_89D1676FC, Traes_1DL_8A3DD74A8, Traes_1DL_8C98D191A, Traes_1DL_8D89E0813,
Traes_1DL_8EC90B950, Traes_1DL_94199742B, Traes_1DL_956CCDEC9, Traes_1DL_96D6306BA, Traes_1DL_972375F44, Traes_1DL_981459435, Traes_1DL_9931216DA, Traes_1DL_9A6E32D65, Traes_1DL_9BDCA1458, Traes_1DL_9CDB63DCB, Traes_1DL_9D09B7E9C, Traes_1DL_A13A0A18B, Traes_1DL_A1DBDA5EB, Traes_1DL_A6A109BAC, Traes_1DL_A6B19B562, Traes_1DL_A7BB2E556, Traes_1DL_A890AB24C, Traes_1DL_AC2B00E5A, Traes_1DL_ACAEB6E49, Traes_1DL_AD0D15C32, Traes_1DL_AF10DFC9A, Traes_1DL_AF4C1F109, Traes_1DL_B1C4CAA45, Traes_1DL_B1E91D9D3, Traes_1DL_B4003A4A6,
Traes_1DL_B4E0DFCC9, Traes_1DL_B58DD7FCC, Traes_1DL_B899C9829, Traes_1DL_BAED655BD, Traes_1DL_BF74C173E, Traes_1DL_C2E2320E4, Traes_1DL_C3C407FC1, Traes_1DL_CBDA5AF2C, Traes_1DL_CBDC7F858, Traes_1DL_CBE42C089, Traes_1DL_CD3D9CDE7, Traes_1DL_CE56482B5, Traes_1DL_CF795D310, Traes_1DL_D25A5C76E, Traes_1DL_D25CDC57D, Traes_1DL_D79FDE483, Traes_1DL_D983C0B8C, Traes_1DL_D9AEE2EFC, Traes_1DL_DB75BFD8A, Traes_1DL_DCF692451, Traes_1DL_DF4C76175, Traes_1DL_E0447D170, Traes_1DL_E8307A954, Traes_1DL_E9432F054, Traes_1DL_EA9245A06,
Traes_1DL_ED12CD72E, Traes_1DL_F271B8B02, Traes_1DL_F33808179, Traes_1DL_F3E016E3B, Traes_1DL_F58D05574, Traes_1DL_FB09192E6, Traes_1DS_0435E9A1F, Traes_1DS_094F47A09, Traes_1DS_094F47A091, Traes_1DS_0A5D16282, Traes_1DS_0BBC3B5D3, Traes_1DS_0E91E3E72, Traes_1DS_0EF194783, Traes_1DS_125A395C1, Traes_1DS_1D69583A1, Traes_1DS_1EB6E04F8, Traes_1DS_2462CF80F, Traes_1DS_2C5C37DF9, Traes_1DS_2E1337F52, Traes_1DS_2E66D8723, Traes_1DS_2E8605E5C, Traes_1DS_309F807A1, Traes_1DS_321E8C254, Traes_1DS_34596D06E, Traes_1DS_346A34A43,
Traes_1DS_35B6280DA, Traes_1DS_35B7AED4C, Traes_1DS_365934D34, Traes_1DS_387FADABB, Traes_1DS_390A3F5B1, Traes_1DS_3B91A8AF9, Traes_1DS_403E0E1EE, Traes_1DS_406A54E1C, Traes_1DS_41F80CF4F, Traes_1DS_4323F126D, Traes_1DS_45ECE262E, Traes_1DS_46885331E, Traes_1DS_47E2D90AC, Traes_1DS_47E2D90AC1, Traes_1DS_483EB42DE, Traes_1DS_497F94DE1, Traes_1DS_4AE1AE9C8, Traes_1DS_4BB707532, Traes_1DS_4CB519FCF, Traes_1DS_4F9108A5F, Traes_1DS_5026B1001, Traes_1DS_504C1CBAA, Traes_1DS_512336834, Traes_1DS_53E1AD47C, Traes_1DS_565BF8DDA,
Traes_1DS_57027B382, Traes_1DS_570DD8F4C, Traes_1DS_5B35A693E, Traes_1DS_5FF8D9E2D, Traes_1DS_61F99C497, Traes_1DS_6C2231368, Traes_1DS_6DC9F7B79, Traes_1DS_6F2879364, Traes_1DS_71F97A9CF, Traes_1DS_723F2BE8F, Traes_1DS_73EA448D9, Traes_1DS_75AF80583, Traes_1DS_789E43A29, Traes_1DS_78C10527F, Traes_1DS_7B4AD551F, Traes_1DS_7DCFDE673, Traes_1DS_7F5943333, Traes_1DS_82D0EC12B, Traes_1DS_8445E6CD6, Traes_1DS_889C95FE5, Traes_1DS_89E48DFE2, Traes_1DS_8A0836BFF, Traes_1DS_8DCB074DF, Traes_1DS_96A7AE226, Traes_1DS_989E741CF,
Traes_1DS_9BDDA8B07, Traes_1DS_9E9ED97CA, Traes_1DS_A26E0003D, Traes_1DS_A477459F0, Traes_1DS_A53F7087B, Traes_1DS_A589B1D9F, Traes_1DS_A5C76A64A, Traes_1DS_AAEBFA9CC, Traes_1DS_AB1601C1C, Traes_1DS_ACF9E82D8, Traes_1DS_AD06EA5E4, Traes_1DS_AE591F0C1, Traes_1DS_AE6EE28FE, Traes_1DS_AEA3EFCDB, Traes_1DS_AF1AE931D, Traes_1DS_B079511CF, Traes_1DS_B29B193F5, Traes_1DS_B4840B357, Traes_1DS_B51C4089C, Traes_1DS_BA49B767E, Traes_1DS_BB8508CC6, Traes_1DS_BD1DBB425, Traes_1DS_C09B774C7, Traes_1DS_C146F1E11, Traes_1DS_C1C8C0BF9,
Traes_1DS_C2DACDAF1, Traes_1DS_C2EFEFBB9, Traes_1DS_C96F68E28, Traes_1DS_C99BF2953, Traes_1DS_CAE9FC67E, Traes_1DS_D0075B3DA, Traes_1DS_D1F453705, Traes_1DS_D2009AEB8, Traes_1DS_D29705572, Traes_1DS_D462D6282, Traes_1DS_D488A8ABF, Traes_1DS_D518C9A11, Traes_1DS_D7F67852E, Traes_1DS_D99BB5674, Traes_1DS_DD328EC7D, Traes_1DS_DF4C76175, Traes_1DS_E50CDDF05, Traes_1DS_EB7992957, Traes_1DS_EEB8BBB6B, Traes_1DS_EEE087478, Traes_1DS_EF905F915, Traes_1DS_EFCC1617E, Traes_1DS_F244B4E39, Traes_1DS_F5534777D, Traes_1DS_F6BDFABDF,
Traes_1DS_F70AAB507, Traes_1DS_F800D5F6C, Traes_1DS_FAE249779, Traes_1DS_FD6D9C488, Traes_1DS_FE10585EC, Traes_1DS_FEFAE4EB7, Traes_2AL_007BF1FC6, Traes_2AL_017F41CCE, Traes_2AL_0189B6EE1, Traes_2AL_02A33DC90, Traes_2AL_02D27A6E9, Traes_2AL_03DFF2CCB, Traes_2AL_0458A6901, Traes_2AL_04F903351, Traes_2AL_05ECC440C, Traes_2AL_07405FB60, Traes_2AL_078F7275E, Traes_2AL_07C3904E3, Traes_2AL_08989DB5B, Traes_2AL_099EF44B3, Traes_2AL_0ADBF3D27, Traes_2AL_0EDE4D3C0, Traes_2AL_0F08552FB, Traes_2AL_0FCFF1120, Traes_2AL_10DA5FD50,
Traes_2AL_128B1132D, Traes_2AL_12F2F28C1, Traes_2AL_132E0CB21, Traes_2AL_13CBA4FEA, Traes_2AL_14C86F69F, Traes_2AL_14E692395, Traes_2AL_155A9064C, Traes_2AL_157D49AA5, Traes_2AL_15A7BB684, Traes_2AL_168E3ACF9, Traes_2AL_16AEBAEB5, Traes_2AL_16DE38B36, Traes_2AL_17077ED84, Traes_2AL_17232667E, Traes_2AL_19023D374, Traes_2AL_1903AA73E, Traes_2AL_1C6430D2C, Traes_2AL_1CEB907D5, Traes_2AL_1E2705136, Traes_2AL_1E57D2592, Traes_2AL_1FB1C44F1, Traes_2AL_208CBF7C1, Traes_2AL_20C2D79E1, Traes_2AL_211C351AF, Traes_2AL_224241DF5,
Traes_2AL_22B98E5D5, Traes_2AL_236251E71, Traes_2AL_23752940A, Traes_2AL_25E8FB175, Traes_2AL_2618361EC, Traes_2AL_267502097, Traes_2AL_26AD5920D, Traes_2AL_277FA4997, Traes_2AL_2A0CFEF95, Traes_2AL_2A603EC4E, Traes_2AL_2A84A8511, Traes_2AL_2AA7D7D92, Traes_2AL_2B3098CB6, Traes_2AL_2C4546D2D, Traes_2AL_2CC128FD6, Traes_2AL_2CF8D0BCE, Traes_2AL_2E608C14B, Traes_2AL_2EF2DA86F1, Traes_2AL_2EFFD7933, Traes_2AL_30844F674, Traes_2AL_30BE9A333, Traes_2AL_311B57CA4, Traes_2AL_32BF1DEBC, Traes_2AL_32F31ABD8, Traes_2AL_33548C662,
Traes_2AL_339186DCF, Traes_2AL_33C16E298, Traes_2AL_3400E455F, Traes_2AL_353519FC6, Traes_2AL_355866D00, Traes_2AL_357721C1E, Traes_2AL_36868A902, Traes_2AL_3742E5342, Traes_2AL_380390558, Traes_2AL_38321026D, Traes_2AL_394DE4161, Traes_2AL_3B3D7FA66, Traes_2AL_3C99F42A5, Traes_2AL_3D4F33453, Traes_2AL_3E18AC376, Traes_2AL_3E18AC3761, Traes_2AL_3E22C39F2, Traes_2AL_3E2C98CAA, Traes_2AL_3FABC1832, Traes_2AL_409AB7647, Traes_2AL_4264EC788, Traes_2AL_4348C5676, Traes_2AL_436D234EE, Traes_2AL_454BAD62F, Traes_2AL_4562F159E,
Traes_2AL_45E1D3E52, Traes_2AL_462550327, Traes_2AL_463850287, Traes_2AL_48B239DD6, Traes_2AL_48CED2405, Traes_2AL_4A429237D, Traes_2AL_4A4D5A471, Traes_2AL_4B653D002, Traes_2AL_4CE59814E, Traes_2AL_4FD8D640F, Traes_2AL_506E2E612, Traes_2AL_50AAA16FF, Traes_2AL_50F552E3A, Traes_2AL_510845650, Traes_2AL_512336834, Traes_2AL_5143D383D, Traes_2AL_5145D9E22, Traes_2AL_520618712, Traes_2AL_52C4B6996, Traes_2AL_53B4D0813, Traes_2AL_5433C1C0C, Traes_2AL_550FAE185, Traes_2AL_563E4E901, Traes_2AL_57B2ACCC0, Traes_2AL_57B2ACCC01,
Traes_2AL_57BFCA660, Traes_2AL_57C9471E6, Traes_2AL_57DBE964F, Traes_2AL_586D38EC1, Traes_2AL_5925A665E, Traes_2AL_59959C979, Traes_2AL_5AE078077, Traes_2AL_5BDE410D1, Traes_2AL_5D3FC9DDB, Traes_2AL_5EE86C5BC, Traes_2AL_605C25CDF, Traes_2AL_6069CDC14, Traes_2AL_61767336D, Traes_2AL_62965E28B, Traes_2AL_6364107F2, Traes_2AL_63673D843, Traes_2AL_63BE91CB7, Traes_2AL_649FEA75C, Traes_2AL_65B300237, Traes_2AL_666CD05C0, Traes_2AL_6718A7B9C, Traes_2AL_693927513, Traes_2AL_6975F3C72, Traes_2AL_6AF1565ED, Traes_2AL_6B6086A7C,
Traes_2AL_6C0963A18, Traes_2AL_6C270714E, Traes_2AL_6C270714E1, Traes_2AL_6DA3F1C3C, Traes_2AL_6DD8C60DB, Traes_2AL_6E7ADF728, Traes_2AL_6EA83C2B5, Traes_2AL_7166BAD57, Traes_2AL_7214EC058, Traes_2AL_73B59F192, Traes_2AL_756078246, Traes_2AL_77B172DB2, Traes_2AL_788421D47, Traes_2AL_78B25BEC4, Traes_2AL_79AD48080, Traes_2AL_7A03A1F4E, Traes_2AL_7ABA7B7C8, Traes_2AL_7B7A1FFDC, Traes_2AL_7BDBA1145, Traes_2AL_7C00D5F70, Traes_2AL_7C1AD98D0, Traes_2AL_7D659F1C2, Traes_2AL_7DEC7CADF1, Traes_2AL_7E647D11D, Traes_2AL_8111BA8D1,
Traes_2AL_83B93754E, Traes_2AL_83D0D0C3F, Traes_2AL_85DEC70B8, Traes_2AL_86C48278D, Traes_2AL_8754E3125, Traes_2AL_87B9389B6, Traes_2AL_88209FD7E, Traes_2AL_895F81BEB, Traes_2AL_8976B3985, Traes_2AL_89AA49A58, Traes_2AL_8A23618BA, Traes_2AL_8B0170FAD, Traes_2AL_8B63EB76C, Traes_2AL_8B7C50103, Traes_2AL_8BA680798, Traes_2AL_8BE661C0E, Traes_2AL_8D96797EF, Traes_2AL_8DDC25C86, Traes_2AL_8E2F44BE6, Traes_2AL_8E8343BA5, Traes_2AL_8ED8B66A6, Traes_2AL_8EE7F34F6, Traes_2AL_9026A429E, Traes_2AL_910204334, Traes_2AL_94042415D,
Traes_2AL_94400CB98, Traes_2AL_96B8E3DDA, Traes_2AL_97B92416F, Traes_2AL_97FAC45FC, Traes_2AL_9AC83E910, Traes_2AL_9D1520CB8, Traes_2AL_9D716D8A9, Traes_2AL_9E68ABA72, Traes_2AL_9EB42E6F3, Traes_2AL_9EC3226F7, Traes_2AL_9EC359B65, Traes_2AL_9F72ABD71, Traes_2AL_A0AFAC287, Traes_2AL_A1336D5A5, Traes_2AL_A1D5C3D71, Traes_2AL_A3A570F0C, Traes_2AL_A3F599522, Traes_2AL_A598DE96B, Traes_2AL_A60CCB86B, Traes_2AL_A7EA252CA, Traes_2AL_A8DEE8564, Traes_2AL_AA4A2A57D, Traes_2AL_AA6937D6B, Traes_2AL_AA7287A25, Traes_2AL_AB86C1D1F,
Traes_2AL_AC43CCA08, Traes_2AL_AC9DFE7D2, Traes_2AL_AD808B2C4, Traes_2AL_ADD378358, Traes_2AL_ADE741F9D, Traes_2AL_AFD4437B9, Traes_2AL_B22F43311, Traes_2AL_B4F8BF9CD, Traes_2AL_B54327BE8, Traes_2AL_B922855B4, Traes_2AL_B9FD40D66, Traes_2AL_BB532DA7A, Traes_2AL_BB97D9F90, Traes_2AL_BC55C480B, Traes_2AL_BCE7C0010, Traes_2AL_BDB901A49, Traes_2AL_C00552444, Traes_2AL_C1351E012, Traes_2AL_C16DD279F, Traes_2AL_C2431A498, Traes_2AL_C2E96D8E0, Traes_2AL_C32E14F72, Traes_2AL_C3E7F1648, Traes_2AL_C4FD0F855, Traes_2AL_C5A1063C9,
Traes_2AL_C5BB3107D, Traes_2AL_C6A5C5A9E, Traes_2AL_C6C367F53, Traes_2AL_C8CBB1EA4, Traes_2AL_CB2A4BF3E, Traes_2AL_CB96D1CB1, Traes_2AL_CC6187204, Traes_2AL_CD44E879E, Traes_2AL_CF07AD4C3, Traes_2AL_D09788C02, Traes_2AL_D19E25366, Traes_2AL_D2CC35E59, Traes_2AL_D33454518, Traes_2AL_D74866165, Traes_2AL_D83430259, Traes_2AL_D86D42C97, Traes_2AL_D8CE492B7, Traes_2AL_D8CEA64A5, Traes_2AL_DAEED43DF, Traes_2AL_DB34A43DD, Traes_2AL_DB4861821, Traes_2AL_DB64E18A1, Traes_2AL_DD41076C7, Traes_2AL_DDC05241D, Traes_2AL_DE6894419,
Traes_2AL_E0AB32412, Traes_2AL_E0C955837, Traes_2AL_E1F6F55B3, Traes_2AL_E27871425, Traes_2AL_E2F8D46CE, Traes_2AL_E32D2987E, Traes_2AL_E59A6FCA8, Traes_2AL_E647C7D11, Traes_2AL_E713267A3, Traes_2AL_E76F4DD7F, Traes_2AL_E7BD86A10, Traes_2AL_E877B936C, Traes_2AL_E99159E61, Traes_2AL_E9F6821DC, Traes_2AL_EA60A06AC, Traes_2AL_EA6166539, Traes_2AL_EB4EEA6EA, Traes_2AL_EB8B19AB9, Traes_2AL_EE41133A2, Traes_2AL_EEA7D6D9F, Traes_2AL_EEB8BBB6B, Traes_2AL_EED22DA86, Traes_2AL_EF511113C, Traes_2AL_EF9549D16, Traes_2AL_F26B8E544,
Traes_2AL_F3CC1DBD3, Traes_2AL_F46CE5B09, Traes_2AL_F5534777D, Traes_2AL_F5AF1DBC9, Traes_2AL_F5BD61A44, Traes_2AL_F5F5FD82C, Traes_2AL_F66956C73, Traes_2AL_F68D162A8, Traes_2AL_F750A006F, Traes_2AL_FB577E7A3, Traes_2AL_FB639BC75, Traes_2AL_FC6DD1383, Traes_2AL_FCACEE2AC, Traes_2AL_FD35E6750, Traes_2AL_FDF9CFC56, Traes_2AS_06CB3C00B, Traes_2AS_0B9A2A3BE, Traes_2AS_0D1FF6B0C, Traes_2AS_0F2464DE7, Traes_2AS_0F69D7AF1, Traes_2AS_105571F9F, Traes_2AS_11876C298, Traes_2AS_14969B8A1, Traes_2AS_14EB16865, Traes_2AS_1569FE9F1,
Traes_2AS_1569FE9F11, Traes_2AS_15D7300B6, Traes_2AS_15F67113F, Traes_2AS_174193654, Traes_2AS_19667418F, Traes_2AS_1A5627411, Traes_2AS_1BCD8C55D, Traes_2AS_1D5D72A92, Traes_2AS_20F68A948, Traes_2AS_239CDF865, Traes_2AS_23EBD417F, Traes_2AS_2785FA0B3, Traes_2AS_298F369BE, Traes_2AS_2AB795B42, Traes_2AS_2B95E681C, Traes_2AS_2DF546886, Traes_2AS_2F998802A, Traes_2AS_2FBCA527B, Traes_2AS_304C676EA, Traes_2AS_310D429E1, Traes_2AS_321221489, Traes_2AS_33237B30C, Traes_2AS_35E30E485, Traes_2AS_37770B0B9, Traes_2AS_3A4273794,
Traes_2AS_3B1C90935, Traes_2AS_3B6EDACAD, Traes_2AS_3BC93B2F1, Traes_2AS_3CA3948CC, Traes_2AS_3EC4D7685, Traes_2AS_3F13B523F, Traes_2AS_40FA27AE7, Traes_2AS_4133C82FB, Traes_2AS_42C13EE1C, Traes_2AS_432639870, Traes_2AS_440705688, Traes_2AS_44A499261, Traes_2AS_48652E438, Traes_2AS_48A3F9466, Traes_2AS_49C7D69B5, Traes_2AS_4AE8164A8, Traes_2AS_4C3C5E990, Traes_2AS_4E6023A41, Traes_2AS_4FEC7A465, Traes_2AS_520092B9F, Traes_2AS_522300B87, Traes_2AS_529825553, Traes_2AS_52D58DF7F, Traes_2AS_534751FCA, Traes_2AS_537B3DF63,
Traes_2AS_55A5C5791, Traes_2AS_57126A6E5, Traes_2AS_5A5258192, Traes_2AS_5A8A369CB, Traes_2AS_5C7B75BC5, Traes_2AS_5EBF8EF1E, Traes_2AS_60D74A465, Traes_2AS_620B821281, Traes_2AS_637D8F256, Traes_2AS_63C324EDC, Traes_2AS_647C2FAA9, Traes_2AS_65C67CC75, Traes_2AS_67222868A, Traes_2AS_6752A8168, Traes_2AS_6BC67DD45, Traes_2AS_6F531FBB5, Traes_2AS_71B82606A, Traes_2AS_76A7AED3C, Traes_2AS_7922F879A, Traes_2AS_7B226C0D4, Traes_2AS_7C177F9DB, Traes_2AS_7C18F8EF6, Traes_2AS_7F573BF04, Traes_2AS_7FC5C7383, Traes_2AS_82EA1C8C3,
Traes_2AS_8558C34D7, Traes_2AS_86E72D049, Traes_2AS_8782E41C8, Traes_2AS_88D6A69DD, Traes_2AS_89048AA8B, Traes_2AS_92AF689531, Traes_2AS_9327E6D2B, Traes_2AS_94C8F4F04, Traes_2AS_96D993ED0, Traes_2AS_984D8C3D4, Traes_2AS_995A27C9E, Traes_2AS_99FCA3B82, Traes_2AS_9A59C9CF2, Traes_2AS_9C459F3AA, Traes_2AS_9DF4284D3, Traes_2AS_A087099AF, Traes_2AS_A2393F908, Traes_2AS_A6210FFD5, Traes_2AS_A827453CD, Traes_2AS_A8CCC32D3, Traes_2AS_AA84E72D4, Traes_2AS_ACA0C6527, Traes_2AS_AE82C22DB, Traes_2AS_AFA56788E, Traes_2AS_B2140DB71,
Traes_2AS_B5CB0D677, Traes_2AS_B61546D49, Traes_2AS_B6A9A23D7, Traes_2AS_B6B49E620, Traes_2AS_B78968A63, Traes_2AS_B8F717B57, Traes_2AS_B967C500F, Traes_2AS_BA5EB39CB, Traes_2AS_BBDB88B17, Traes_2AS_BD969C86A, Traes_2AS_BDB406ADE, Traes_2AS_C0C74B775, Traes_2AS_C1C280E3E, Traes_2AS_C205A90BA, Traes_2AS_C2F59F2CF, Traes_2AS_C4568AE60, Traes_2AS_C6EE01E7C, Traes_2AS_C7FDEDE27, Traes_2AS_C8288745E, Traes_2AS_C8E6C5436, Traes_2AS_C9553D8C2, Traes_2AS_C9B034A45, Traes_2AS_CA95AEABA, Traes_2AS_CC27D1C41, Traes_2AS_CC66CC1C7,
Traes_2AS_CFDB70145, Traes_2AS_D0075B3DA, Traes_2AS_D11AD107B, Traes_2AS_D32D110AF, Traes_2AS_D4BDFE8EC, Traes_2AS_D9B22FAE2, Traes_2AS_DBA88CF6F, Traes_2AS_DC5AE3FC9, Traes_2AS_DEFD5468C, Traes_2AS_E158810C6, Traes_2AS_E27D25DA3, Traes_2AS_E42E5E95E, Traes_2AS_E6DE173BA, Traes_2AS_E714D8C86, Traes_2AS_E82763741, Traes_2AS_E86358445, Traes_2AS_E899EC1A7, Traes_2AS_E90B5F3F6, Traes_2AS_EA89CC3DF, Traes_2AS_ECE7AB0F6, Traes_2AS_EEB8BBB6B, Traes_2AS_F0521C4F2, Traes_2AS_F22DB1C69, Traes_2AS_F25B2DA46, Traes_2AS_F283AC2C3,
Traes_2AS_F50E478D7, Traes_2AS_F5534777D, Traes_2AS_F5534777D1, Traes_2AS_F5C510040, Traes_2AS_F6DA17895, Traes_2AS_FB3FC3B4B, Traes_2AS_FE68F1679, Traes_2BL_044626FCE, Traes_2BL_04DC8D71C, Traes_2BL_0501BC320, Traes_2BL_051AAAA05, Traes_2BL_06F21B5CB, Traes_2BL_070D9E2AD, Traes_2BL_07B306C8B, Traes_2BL_07C9811CB, Traes_2BL_0899414CC, Traes_2BL_08DD10A45, Traes_2BL_0978E2D14, Traes_2BL_0A67EDAC4, Traes_2BL_0CD946351, Traes_2BL_0F596F7E0, Traes_2BL_0F7F60E17, Traes_2BL_1025CE246, Traes_2BL_1093E3C87, Traes_2BL_1134DDCF1,
Traes_2BL_11A4F903B, Traes_2BL_125A998F2, Traes_2BL_1395C82D5, Traes_2BL_13CA346EC1, Traes_2BL_152294A68, Traes_2BL_1541745A0, Traes_2BL_163E881AA, Traes_2BL_167005314, Traes_2BL_175C78599, Traes_2BL_181A8A126, Traes_2BL_1A87D8FE3, Traes_2BL_1A9F38CE7, Traes_2BL_1B308B364, Traes_2BL_1B580814E, Traes_2BL_1B7CF183F, Traes_2BL_1C4779B4D, Traes_2BL_1C6F53F3D, Traes_2BL_1D5114C19, Traes_2BL_1D52B3866, Traes_2BL_1D9C7AF0B, Traes_2BL_1F5DBD5D5, Traes_2BL_1F7F167FE, Traes_2BL_205903D2C, Traes_2BL_20929BE3E, Traes_2BL_216D038AC,
Traes_2BL_21923AE11, Traes_2BL_21DCC181E, Traes_2BL_2235B36E0, Traes_2BL_2342F49C4, Traes_2BL_23AD9FE71, Traes_2BL_23C3B6BB7, Traes_2BL_248D28C56, Traes_2BL_26B7218A9, Traes_2BL_26F24E716, Traes_2BL_270996F92, Traes_2BL_28FA81451, Traes_2BL_295397D93, Traes_2BL_2AA3BBC9E, Traes_2BL_2BA3A755A, Traes_2BL_2D591F80C, Traes_2BL_2DABBD16C, Traes_2BL_2E74E325A, Traes_2BL_2EFC84913, Traes_2BL_2F6169B78, Traes_2BL_2FFAEB4A3, Traes_2BL_304F012E3, Traes_2BL_30CBCFAEB1, Traes_2BL_31D4D0A2C, Traes_2BL_330B3E26C, Traes_2BL_336B91201,
Traes_2BL_33FB99EED, Traes_2BL_34A0C15AF, Traes_2BL_350C6D543, Traes_2BL_356EFF2B9, Traes_2BL_35E5FE202, Traes_2BL_36475AF6B, Traes_2BL_3647661C2, Traes_2BL_370AE211F, Traes_2BL_379150424, Traes_2BL_397B83FB6, Traes_2BL_39E151650, Traes_2BL_3A8372A9B, Traes_2BL_3A840DB921, Traes_2BL_3B40ADBC3, Traes_2BL_3CC5F7EA6, Traes_2BL_3D564D718, Traes_2BL_3D7BADFAF, Traes_2BL_3E12FF58C, Traes_2BL_3E613DE21, Traes_2BL_418A9A1B8, Traes_2BL_426706DE0, Traes_2BL_4351328BC, Traes_2BL_4517FA500, Traes_2BL_457AF8E5B, Traes_2BL_45CCC1F8B,
Traes_2BL_4618D6246, Traes_2BL_4636093FB, Traes_2BL_4656E3952, Traes_2BL_4747EFE3F, Traes_2BL_49133055A, Traes_2BL_494B4AB35, Traes_2BL_498511FC1, Traes_2BL_498D3C259, Traes_2BL_4A2A0F3A2, Traes_2BL_4A529675B, Traes_2BL_4AEA2109C, Traes_2BL_4BCDE1D48, Traes_2BL_4CF076AAB, Traes_2BL_4E88E0F26, Traes_2BL_4EA417A3A, Traes_2BL_4FA4233E0, Traes_2BL_518FA04C0, Traes_2BL_519556D5C, Traes_2BL_51C841B59, Traes_2BL_52A703ADE, Traes_2BL_5425EF0F4, Traes_2BL_55007EC0A, Traes_2BL_55117179B, Traes_2BL_553C4D4CE, Traes_2BL_563FEFA6B,
Traes_2BL_568EC47D9, Traes_2BL_569371098, Traes_2BL_57F4BCE9B, Traes_2BL_583D73025, Traes_2BL_5845E31B3, Traes_2BL_58A855C7B, Traes_2BL_598D648D8, Traes_2BL_59C953DE8, Traes_2BL_5A02DC176, Traes_2BL_5A8247D52, Traes_2BL_5AE0316A8, Traes_2BL_5BBCBA531, Traes_2BL_5BF64063E, Traes_2BL_5CEB60833, Traes_2BL_5D5DCD68E, Traes_2BL_5DC21F3CD, Traes_2BL_5EB732B1E, Traes_2BL_60AA3ADC9, Traes_2BL_631B52818, Traes_2BL_6373BC072, Traes_2BL_63886F97C, Traes_2BL_63A2734AC, Traes_2BL_649181D92, Traes_2BL_64BD81654, Traes_2BL_6581B440A,
Traes_2BL_67EC13BF1, Traes_2BL_68C0997C0, Traes_2BL_6A6D40B90, Traes_2BL_6AF8F1F68, Traes_2BL_6BEF58417, Traes_2BL_6DD092914, Traes_2BL_6E0B90C7E, Traes_2BL_6E8764762, Traes_2BL_6FB991299, Traes_2BL_7041808D3, Traes_2BL_7090C887C, Traes_2BL_70FE0CBED, Traes_2BL_71510E525, Traes_2BL_72B6D504E, Traes_2BL_73F90E676, Traes_2BL_748690D73, Traes_2BL_757C6A37E, Traes_2BL_76FAB7AED, Traes_2BL_778899DF0, Traes_2BL_788421D47, Traes_2BL_794F8A7AF, Traes_2BL_7A2863166, Traes_2BL_7A2ACA0CB, Traes_2BL_7B8106314, Traes_2BL_7C6ECC280,
Traes_2BL_7D2114731, Traes_2BL_7DC36F5EB, Traes_2BL_7F1BCE5A0, Traes_2BL_7F44259A3, Traes_2BL_7FA223B2B, Traes_2BL_80C552D51, Traes_2BL_8339D35AC, Traes_2BL_84502668E, Traes_2BL_8453D8B6A, Traes_2BL_8495512BD1, Traes_2BL_84B9D3B7E, Traes_2BL_859E9B1DA, Traes_2BL_889340F43, Traes_2BL_89483E73B, Traes_2BL_8A0970FD9, Traes_2BL_8ABF5E72E, Traes_2BL_8C0890E16, Traes_2BL_8C7287250, Traes_2BL_8CB65EA1B, Traes_2BL_8CD42B820, Traes_2BL_8CD63FE77, Traes_2BL_8DC8B824E, Traes_2BL_8E1624E11, Traes_2BL_8E3548827, Traes_2BL_8F37B9962,
Traes_2BL_8FB3BFBD7, Traes_2BL_8FFBE8AF6, Traes_2BL_90036AF45, Traes_2BL_9026A429E, Traes_2BL_9212477E8, Traes_2BL_921BF570C, Traes_2BL_9296C5AAD, Traes_2BL_92B5311B5, Traes_2BL_9367B147B, Traes_2BL_93BE8D16F, Traes_2BL_94182EB56, Traes_2BL_94E5996F7, Traes_2BL_9549F9949, Traes_2BL_958B7EF4A, Traes_2BL_9608FE3B0, Traes_2BL_965768E2D, Traes_2BL_971EF25B5, Traes_2BL_984CEEDA4, Traes_2BL_9AD1852E1, Traes_2BL_9B5B143CC, Traes_2BL_9CF509F8E, Traes_2BL_9DF207AF9, Traes_2BL_9F34F9E32, Traes_2BL_A02F232C4, Traes_2BL_A10C65FC7,
Traes_2BL_A18546451, Traes_2BL_A1F2BF8FC, Traes_2BL_A2B17613C, Traes_2BL_A38108EC0, Traes_2BL_A3D46B3C3, Traes_2BL_A424DBD73, Traes_2BL_A566CCDE4, Traes_2BL_A5BFA97B9, Traes_2BL_A73892D5E, Traes_2BL_A7C683674, Traes_2BL_A8D784459, Traes_2BL_A94143EB8, Traes_2BL_A94143EB81, Traes_2BL_AAE4048B6, Traes_2BL_AB5515C33, Traes_2BL_AC1A3ADBE, Traes_2BL_AD915D89A, Traes_2BL_ADA6BB6B2, Traes_2BL_AE6A94F7C, Traes_2BL_AFB41ECD8, Traes_2BL_B02CD81F8, Traes_2BL_B0D2559B2, Traes_2BL_B0ED171BE, Traes_2BL_B1E514D52, Traes_2BL_B27446C50,
Traes_2BL_B347A3B82, Traes_2BL_B4617BCC1, Traes_2BL_B472DE767, Traes_2BL_B60C8C0F6, Traes_2BL_B633F30FC, Traes_2BL_B83678E52, Traes_2BL_B83678E521, Traes_2BL_B83678E522, Traes_2BL_B877F41B8, Traes_2BL_B8EBA2B1D, Traes_2BL_BB048A4CD, Traes_2BL_BB28B12CA, Traes_2BL_BB3403BA5, Traes_2BL_BCB1B6222, Traes_2BL_BCE648C50, Traes_2BL_BE05F3E19, Traes_2BL_BE5A3DB2F, Traes_2BL_BEFBDF48E1, Traes_2BL_BFD7A44F3, Traes_2BL_C2ED2431C, Traes_2BL_C542095DE, Traes_2BL_C5A6B3291, Traes_2BL_C6251F509, Traes_2BL_C6856CDF0, Traes_2BL_C6F8E6E00,
Traes_2BL_C7941CDEA, Traes_2BL_C7BAE105B, Traes_2BL_C84DD0419, Traes_2BL_C97F5022D, Traes_2BL_CA9AD042B, Traes_2BL_CAF46CC5B, Traes_2BL_CBDFC4AC1, Traes_2BL_CBFB7D720, Traes_2BL_CCBE0F2411, Traes_2BL_CD57A1210, Traes_2BL_CE8450188, Traes_2BL_D050FD5CB, Traes_2BL_D0C7517E1, Traes_2BL_D0CB4E609, Traes_2BL_D2747F0A0, Traes_2BL_D31536F67, Traes_2BL_D33683EE9, Traes_2BL_D5501D929, Traes_2BL_D56B95BAF, Traes_2BL_D642EDA44, Traes_2BL_D740F091E1, Traes_2BL_D80441793, Traes_2BL_D94C87200, Traes_2BL_D94DC9302, Traes_2BL_DA65D4EDB,
Traes_2BL_DAA2104F5, Traes_2BL_DAA9A4B06, Traes_2BL_DCEF0E679, Traes_2BL_DD382EF96, Traes_2BL_DE4FAAC5E, Traes_2BL_DEED8C31F, Traes_2BL_E062290D0, Traes_2BL_E094710DC, Traes_2BL_E0C1804AA, Traes_2BL_E1F913FC2, Traes_2BL_E24C6CCC0, Traes_2BL_E31767B4E, Traes_2BL_E322FD546, Traes_2BL_E3D7C17C2, Traes_2BL_E4D78CECE, Traes_2BL_E5198DC7C, Traes_2BL_E58521BDF, Traes_2BL_E5F50498D, Traes_2BL_E5F6AF3B3, Traes_2BL_E6E99B233, Traes_2BL_E743F384D, Traes_2BL_E797C2F07, Traes_2BL_E850CB451, Traes_2BL_E8D89B38E, Traes_2BL_E8FB6539E
